Carnitine shuttle (peroxisomal) in Cynoglossus semilaevis
Subsystem of 244447 (GEMsforTrophicLevels), a genome-scale metabolic model of Cynoglossus semilaevis. It holds 8 reactions and 10 genes.

reaction | equation | compartment | EC | gene rule | PMID
HMR_3027 | L-carnitine [cytosol] + malonyl-carnitin [peroxisome] ⇌ L-carnitine [peroxisome] + malonyl-carnitin [cytosol] | several | - | - | 14598172, 18406340, 6361812, 8132483, 1735445, 1988962, 2351134, 2355017, 7892212
HMR_3028 | CoA + malonyl-carnitin ⇌ L-carnitine + malonyl-CoA | peroxisome | 2.3.1.21 | cpt1b or cpt1ab or cpt1a2b or LOC103382008 | 1735445, 1988962, 2355017, 6361812, 7892212
HMR_3029 | L-carnitine [cytosol] + O-acetylcarnitine [peroxisome] ⇌ L-carnitine [peroxisome] + O-acetylcarnitine [cytosol] | several | - | LOC103398873 or crata | 14598172, 1735445, 18406340, 1988962, 2351134, 2355017, 6361812, 7892212, 8132483
HMR_3030 | CoA + O-acetylcarnitine ⇌ acetyl-CoA + L-carnitine | peroxisome | 2.3.1.7 | LOC103398873 or crata | 2351134, 12562770, 14598172, 6361812, 8132483
HMR_3033 | L-carnitine [cytosol] + L-octanoylcarnitine [peroxisome] ⇌ L-carnitine [peroxisome] + L-octanoylcarnitine [cytosol] | several | - | LOC103380984 or slc25a20 or slc25a29l | 14598172, 18406340, 6361812, 8132483, 1735445, 1988962, 2351134, 2355017, 7892212
HMR_3034 | CoA + L-octanoylcarnitine ⇌ L-carnitine + octanoyl-CoA | peroxisome | 2.3.1.137 | LOC103388182 | 1735445, 1988962, 2355017, 6361812, 7892212
HMR_3035 | L-carnitine [cytosol] + O-propanoylcarnitine [peroxisome] ⇌ L-carnitine [peroxisome] + O-propanoylcarnitine [cytosol] | several | - | LOC103380984 or slc25a20 or slc25a29l | -
HMR_3037 | CoA + O-propanoylcarnitine ⇌ L-carnitine + propanoyl-CoA | peroxisome | 2.3.1.137 | LOC103398873 or crata | 2351134, 12562770

Genes: cpt1b, cpt1ab, cpt1a2b, LOC103382008, LOC103398873, crata, LOC103380984, slc25a20, slc25a29l, LOC103388182